EMBL GEMs Cryptosporangium arvum DSM 44712: Glycerolipid metabolism
Organism: Cryptosporangium arvum DSM 44712
3 reactions and 5 genes.
The model file names no subsystems; reactions are grouped by the subsystem or pathway that their identifiers have in BiGG, VMH, KEGG or MetaCyc, so a group may be only a fragment of its pathway.

1. Alcohol dehydrogenase  glycerol  NADP, EC 1.1.1.72
   D-Glyceraldehyde + H+ + NADPH → Glycerol + NADP+  (cytosol)
   Genes: WP_035853023.1 or WP_051570516.1 or WP_084701971.1

2. Dihydroxyacetone kinase, EC 2.7.1.29
   ATP + Dihydroxyacetone → ADP + Dihydroxyacetone phosphate + H+  (cytosol)
   Genes: WP_051571121.1

3. D-Glyceraldehyde dehydrogenase, EC 1.2.1.3
   D-Glyceraldehyde + H2O + NAD+ → (R)-Glycerate + 2 H+ + NADH  (cytosol)
   Genes: WP_035869594.1

Genes: WP_035853023.1, WP_051570516.1, WP_084701971.1, WP_051571121.1, WP_035869594.1